# Secondary metabolism > terpenoids > mevalonate pathway

Organism: Populus trichocarpa
Source: MapMan bin assignment (PLAZA 5.0)

Secondary metabolism > terpenoids > mevalonate pathway > acetyl-CoA C-acyltransferase (2):
LOC7469336, LOC7458471

Secondary metabolism > terpenoids > mevalonate pathway > 3-hydroxy-3-methylglutaryl-CoA synthase (3):
- LOC7479248 (hydroxymethylglutaryl-CoA synthase)
- LOC7478083 (hydroxymethylglutaryl-CoA synthase)
- Potri.003G120400

Secondary metabolism > terpenoids > mevalonate pathway > 3-hydroxy-3-methylglutaryl-CoA reductase (6):
LOC18098173 LOC7463352 LOC7474548 LOC7480368 LOC7489052 LOC7494728

Secondary metabolism > terpenoids > mevalonate pathway > mevalonate kinase (2):
LOC18098798 LOC7473298

Secondary metabolism > terpenoids > mevalonate pathway > phosphomevalonate kinase (2):
LOC18094109, LOC7456102

Secondary metabolism > terpenoids > mevalonate pathway > mevalonate diphosphate decarboxylase (2):
- LOC7477172 (diphosphomevalonate decarboxylase MVD2, peroxisomal)
- LOC7490899 (diphosphomevalonate decarboxylase MVD2, peroxisomal)

Secondary metabolism > terpenoids > mevalonate pathway > isopentenyl diphosphate isomerase (1):
- LOC7455211 (isopentenyl-diphosphate Delta-isomerase I)

Identifier: 9.1.1
Parent bin: Secondary metabolism > terpenoids
Child terms with annotated genes: Secondary metabolism > terpenoids > mevalonate pathway > acetyl-CoA C-acyltransferase (2); Secondary metabolism > terpenoids > mevalonate pathway > 3-hydroxy-3-methylglutaryl-CoA synthase (3); Secondary metabolism > terpenoids > mevalonate pathway > 3-hydroxy-3-methylglutaryl-CoA reductase (6); Secondary metabolism > terpenoids > mevalonate pathway > mevalonate kinase (2); Secondary metabolism > terpenoids > mevalonate pathway > phosphomevalonate kinase (2); Secondary metabolism > terpenoids > mevalonate pathway > mevalonate diphosphate decarboxylase (2); Secondary metabolism > terpenoids > mevalonate pathway > isopentenyl diphosphate isomerase (1)
